A KEGG organism pathway
Organism: Streptomyces glaucescens (Prokaryotes > Bacteria > Actinomycetota > Streptomyces)
Projected from a reference pathway through KEGG orthologs, so not all of it need apply to this organism.

[Reactions]
- Homogentisate => 4-Maleylacetoacetate. Homogentisate + Oxygen <=> 4-Maleylacetoacetate (R02519, EC 1.13.11.5). Catalysed by homogentisate 1,2-dioxygenase: hmgA (SGLAU_07515).
- 4-Fumarylacetoacetate => Fumarate + Acetoacetate. Acetoacetate + Fumarate <=> 4-Fumarylacetoacetate + H2O (R01364, EC 3.7.1.2). Catalysed by fumarylacetoacetase: SGLAU_19745.
- Acrylamide => Acrylic acid. Acrylic acid + Ammonia <=> Acrylamide + H2O (R05551, EC 3.5.1.4). Catalysed by amidase: SGLAU_29180, amiA2 (SGLAU_29375).
- 2-Phenylacetamide => Phenylacetic acid. 2-Phenylacetamide + H2O <=> Phenylacetic acid + Ammonia (R02540, EC 3.5.1.4). Catalysed by amidase: SGLAU_29180, amiA2.

Name of this pathway: Styrene degradation - Streptomyces glaucescens
KEGG pathway sgu00643
Class: Metabolism > Xenobiotics biodegradation and metabolism
